Organism: Hymenobacter fodinae. Proteins placed by automatic annotation (unreviewed entries).

Sub-pathway: hydrogen sulfide from sulfite (NADPH route)
Step 1 of 1: assimilatory sulfite reductase (NADPH) (EC 1.8.1.2). Genes: cysI (EU556_13380, A0A4Z0P9P0)
  hydrogen sulfide + 3 NADP(+) + 3 H2O = sulfite + 3 NADPH + 4 H(+) [RHEA:13801]

Pathway: hydrogen sulfide biosynthesis (sulfur metabolism) in Hymenobacter fodinae.
